A KEGG organism pathway
Organism: Marinobacter metalliresistant (Prokaryotes > Bacteria > other Gammaproteobacteria > Marinobacter)
The steps and any description are KEGG's general ones. This genome's genes are matched to them by orthology.

[Reaction sequence 1 (genes listed for only part of it)]
Step 1: D-Glucose 1-phosphate => UDP-glucose. UTP + D-Glucose 1-phosphate <=> Diphosphate + UDP-glucose (R00289, EC 2.7.7.9). Catalysed by UTP--glucose-1-phosphate uridylyltransferase: galU (NLK58_03765).
Step 2: UDP-glucose => Amylose. Reaction R00292. No gene is listed for this step.
Step 3: From the substrate of step 1: D-Glucose 1-phosphate => ADP-glucose. ATP + D-Glucose 1-phosphate <=> Diphosphate + ADP-glucose (R00948, EC 2.7.7.27). Catalysed by glucose-1-phosphate adenylyltransferase: glgC (NLK58_02575).
Step 4: ADP-glucose => Amylose. ADP-glucose + Amylose <=> ADP + Amylose (R02421, EC 2.4.1.21). Catalysed by starch synthase: glgA (NLK58_02585).
Step 5: Amylose <=> Starch (R02110, EC 2.4.1.18). Catalysed by 1,4-alpha-glucan branching enzyme: glgB (NLK58_02580).

[Reaction sequence 2]
Step 1: Starch => D-Glucose 1-phosphate. Starch + Orthophosphate <=> Amylose + D-Glucose 1-phosphate (R02111, EC 2.4.1.1). Catalysed by glycogen phosphorylase: glgP (NLK58_02555), glgP (NLK58_02590), glgP (NLK58_05510); 4-alpha-glucanotransferase: malQ (NLK58_02565).
Step 2: D-Glucose 1-phosphate <=> D-Glucose 6-phosphate (R08639, EC 5.4.2.2). Catalysed by phosphoglucomutase: pgm (NLK58_02700); phosphomannomutase / phosphoglucomutase: NLK58_11195.

[Further reactions]
- Starch => Maltodextrin. Starch + n H2O <=> (n+1) Maltodextrin (R11261, EC 3.2.1.68). Catalysed by isoamylase: NLK58_02715.
- D-Glucose => D-Glucose 6-phosphate. ATP + D-Glucose <=> ADP + D-Glucose 6-phosphate (R00299, EC 2.7.1.2). Catalysed by glucokinase: NLK58_04595.
- D-Glucose 6-phosphate <=> D-Fructose 6-phosphate (R00771, EC 5.3.1.9). Catalysed by glucose-6-phosphate isomerase: pgi (NLK58_15930).
- Maltose => D-Glucose + Amylose. Amylose + n D-Glucose <=> n Maltose (R05196, EC 2.4.1.25). Catalysed by 4-alpha-glucanotransferase: malQ.
- D-Fructose => D-Fructose 6-phosphate. ATP + D-Fructose <=> ADP + D-Fructose 6-phosphate (R00760, EC 2.7.1.4). Catalysed by fructokinase: NLK58_07770.
- Sucrose <=> D-Fructose + D-Glucose 1-phosphate. Sucrose + Orthophosphate <=> D-Fructose + D-Glucose 1-phosphate (R00803, EC 2.4.1.7). Catalysed by sucrose phosphorylase: NLK58_19975.

The pathway described above: Starch and sucrose metabolism - Marinobacter metalliresistant
KEGG pathway mmee00500
Class: Metabolism > Carbohydrate metabolism

[Modules complete in this genome]
- Glycogen biosynthesis, glucose-1P => glycogen/starch (M00854)
